L-proline degradation into L-glutamate in Endozoicomonas numazuensis

Class: Amino-acid degradation. Proteins placed by automatic annotation (unreviewed entries).

Sub-pathway: L-glutamate from L-proline
Step 2 of 2: L-glutamate gamma-semialdehyde dehydrogenase (EC 1.2.1.88); proline dehydrogenase (EC 1.5.5.2). Genes: GZ78_20285 (A0A081NEU3)
  L-glutamate 5-semialdehyde + NAD(+) + H2O = L-glutamate + NADH + 2 H(+) [RHEA:30235]
  L-proline + a quinone = (S)-1-pyrroline-5-carboxylate + a quinol + H(+) [RHEA:23784]
